# Alanine, aspartate and glutamate metabolism - Asaia platycodi JCM 25414
KEGG pathway aply00250
Organism: Asaia platycodi JCM 25414
Derived from the reference map by orthology, which does not show that the pathway is active here.
Only part of this genome's gene assignments is listed here.
Class: Metabolism > Amino acid metabolism

Reactions:
* L-Glutamate <=> Ammonia + 2-Oxoglutarate. L-Glutamate + NADP+ + H2O <=> 2-Oxoglutarate + Ammonia + NADPH + H+ (R00248, EC 1.4.1.13). Catalysed by glutamate synthase (NADPH) large chain: gltB (JCM25414A_27310).
* L-Glutamine + 2-Oxoglutarate => L-Glutamate. 2 L-Glutamate + NADP+ <=> L-Glutamine + 2-Oxoglutarate + NADPH + H+ (R00114, EC 1.4.1.13). Catalysed by glutamate synthase (NADPH) large chain: gltB.
* (S)-1-Pyrroline-5-carboxylate <=> L-Glutamate. (S)-1-Pyrroline-5-carboxylate + NAD+ + 2 H2O <=> L-Glutamate + NADH + H+ (R00707, EC 1.2.1.88). Catalysed by RHH-type transcriptional regulator, proline utilization regulon repressor / proline dehydrogenase / delta 1-pyrroline-5-carboxylate dehydrogenase: putA_1 (JCM25414A_06070).
* (S)-1-Pyrroline-5-carboxylate <=> L-Glutamate. (S)-1-Pyrroline-5-carboxylate + NADP+ + 2 H2O <=> L-Glutamate + NADPH + H+ (R00708, EC 1.2.1.88). Catalysed by RHH-type transcriptional regulator, proline utilization regulon repressor / proline dehydrogenase / delta 1-pyrroline-5-carboxylate dehydrogenase: putA_1.
* L-Aspartate => N-Carbamoyl-L-aspartate. Carbamoyl phosphate + L-Aspartate <=> Orthophosphate + N-Carbamoyl-L-aspartate (R01397, EC 2.1.3.2). Catalysed by aspartate carbamoyltransferase catalytic subunit: JCM25414A_05310.
